Isopentenyl diphosphate biosynthesis via DXP pathway in Jannaschia donghaensis

Class: Isoprenoid biosynthesis. Proteins placed by automatic annotation (unreviewed entries).

Sub-pathway: isopentenyl diphosphate from 1-deoxy-D-xylulose 5-phosphate
Step 1 of 6: 1-deoxy-D-xylulose-5-phosphate reductoisomerase (EC 1.1.1.267). Genes: dxr (JDO7802_02797, A0A0M6YLQ4)
  2-C-methyl-D-erythritol 4-phosphate + NADP(+) = 1-deoxy-D-xylulose 5-phosphate + NADPH + H(+) [RHEA:13717]
Step 3 of 6: 4-(cytidine 5'-diphospho)-2-C-methyl-D-erythritol kinase (EC 2.7.1.148). Genes: ispE (JDO7802_00607, A0A0M6YGJ4)
  4-CDP-2-C-methyl-D-erythritol + ATP = 4-CDP-2-C-methyl-D-erythritol 2-phosphate + ADP + H(+) [RHEA:18437]
Step 4 of 6: 2-C-methyl-D-erythritol 2,4-cyclodiphosphate synthase (EC 4.6.1.12); 2-C-methyl-D-erythritol 4-phosphate cytidylyltransferase (EC 2.7.7.60). Genes: ispDF (JDO7802_02709, A0A0M6YME3)
  4-CDP-2-C-methyl-D-erythritol 2-phosphate = 2-C-methyl-D-erythritol 2,4-cyclic diphosphate + CMP [RHEA:23864]
  2-C-methyl-D-erythritol 4-phosphate + CTP + H(+) = 4-CDP-2-C-methyl-D-erythritol + diphosphate [RHEA:13429]
Step 5 of 6: (E)-4-hydroxy-3-methylbut-2-enyl-diphosphate synthase (flavodoxin) (EC 1.17.7.3). Genes: ispG (JDO7802_02982, A0A0M6YKQ5)
  (2E)-4-hydroxy-3-methylbut-2-enyl diphosphate + oxidized [flavodoxin] + H2O + 2 H(+) = 2-C-methyl-D-erythritol 2,4-cyclic diphosphate + reduced [flavodoxin] [RHEA:43604]
Step 6 of 6: 4-hydroxy-3-methylbut-2-enyl diphosphate reductase (EC 1.17.7.4). Genes: ispH (JDO7802_02058, A0A0M6YJB0)
  isopentenyl diphosphate + 2 oxidized [2Fe-2S]-[ferredoxin] + H2O = (2E)-4-hydroxy-3-methylbut-2-enyl diphosphate + 2 reduced [2Fe-2S]-[ferredoxin] + 2 H(+) [RHEA:24488]
  dimethylallyl diphosphate + 2 oxidized [2Fe-2S]-[ferredoxin] + H2O = (2E)-4-hydroxy-3-methylbut-2-enyl diphosphate + 2 reduced [2Fe-2S]-[ferredoxin] + 2 H(+) [RHEA:24825]
